Organism: Salimicrobium jeotgali. Proteins placed by automatic annotation (unreviewed entries).

Sub-pathway: UDP-N-acetyl-alpha-D-glucosamine from N-acetyl-alpha-D-glucosamine 1-phosphate
Step 1 of 1: UDP-N-acetylglucosamine diphosphorylase (EC 2.7.7.23); glucosamine-1-phosphate N-acetyltransferase (EC 2.3.1.157). Genes: glmU (MJ3_10736, K2G9B5)
  N-acetyl-alpha-D-glucosamine 1-phosphate + UTP + H(+) = UDP-N-acetyl-alpha-D-glucosamine + diphosphate [RHEA:13509]
  alpha-D-glucosamine 1-phosphate + acetyl-CoA = N-acetyl-alpha-D-glucosamine 1-phosphate + CoA + H(+) [RHEA:13725]

Pathway: UDP-N-acetyl-alpha-D-glucosamine biosynthesis (nucleotide-sugar biosynthesis) in Salimicrobium jeotgali.
